Propanoate metabolism - Pradoshia sp. D12
KEGG pathway prd00640
Organism: Pradoshia sp. D12 (Prokaryotes > Bacteria > Bacilli > Pradoshia)
Derived from the reference map by orthology, which does not show that the pathway is active here.
Class: Metabolism > Carbohydrate metabolism

Propanoyl-CoA metabolism, propanoyl-CoA => succinyl-CoA (module M00741, partly present):
(1) Propanoyl-CoA => (S)-Methylmalonyl-CoA. ATP + Propanoyl-CoA + HCO3- <=> ADP + Orthophosphate + (S)-Methylmalonyl-CoA (R01859, EC 6.4.1.3). Catalysed by propionyl-CoA carboxylase beta subunit: F7984_13090.
(2) (S)-Methylmalonyl-CoA <=> (R)-Methylmalonyl-CoA. (R)-Methylmalonyl-CoA <=> (S)-Methylmalonyl-CoA (R02765, EC 5.1.99.1). Catalysed by methylmalonyl-CoA/ethylmalonyl-CoA epimerase: mce (F7984_13095).
(3) (R)-Methylmalonyl-CoA <=> Succinyl-CoA (R00833, EC 5.4.99.2). Catalysed by methylmalonyl-CoA mutase: scpA (F7984_13140), F7984_13145.

Further reactions:
Propanoyl-CoA <=> Propenoyl-CoA. Electron-transferring flavoprotein + Propanoyl-CoA <=> Reduced electron-transferring flavoprotein + Propenoyl-CoA (R04432, EC 1.3.8.1). Catalysed by butyryl-CoA dehydrogenase: F7984_18180.
Oxaloacetate + Propanoyl-CoA <=> 2-Methylcitrate. 2-Methylcitrate + CoA <=> Propanoyl-CoA + Oxaloacetate + H2O (R00931, EC 2.3.3.5). Catalysed by 2-methylcitrate synthase: citZ (F7984_15150).
(Z)-But-2-ene-1,2,3-tricarboxylate <=> (2S,3R)-3-Hydroxybutane-1,2,3-tricarboxylate. (2S,3R)-3-Hydroxybutane-1,2,3-tricarboxylate <=> (Z)-But-2-ene-1,2,3-tricarboxylate + H2O (R04425, EC 4.2.1.99). Catalysed by aconitate hydratase A / 2-methylisocitrate dehydratase: acnA (F7984_08940).
(2S,3R)-3-Hydroxybutane-1,2,3-tricarboxylate <=> Succinate. (2S,3R)-3-Hydroxybutane-1,2,3-tricarboxylate <=> Pyruvate + Succinate (R00409, EC 4.1.3.30). Catalysed by isocitrate/methylisocitrate lyase: aceA (F7984_01945).
Propanoyl-CoA <=> Propionyladenylate. Propionyladenylate + CoA <=> AMP + Propanoyl-CoA (R00926, EC 6.2.1.1). Catalysed by acetyl-CoA synthetase: F7984_08765, F7984_09390, F7984_15320, acsA (F7984_15395).
Propionyladenylate <=> Propanoate. ATP + Propanoate <=> Diphosphate + Propionyladenylate (R01354, EC 6.2.1.1). Catalysed by acetyl-CoA synthetase: F7984_08765, F7984_09390, F7984_15320, acsA.
Propanoyl-CoA => 2-Oxobutanoate. 2 Oxidized ferredoxin + 2-Oxobutanoate + CoA <=> 2 Reduced ferredoxin + Propanoyl-CoA + CO2 + 2 H+ (R01199, EC 1.2.7.1). Catalysed by pyruvate ferredoxin oxidoreductase alpha subunit: F7984_05885; pyruvate ferredoxin oxidoreductase gamma subunit: F7984_05880.
Propanoyl phosphate <=> Propanoyl-CoA. Propanoyl-CoA + Orthophosphate <=> Propanoyl phosphate + CoA (R00921, EC 2.3.1.8). Catalysed by phosphate acetyltransferase: pta (F7984_18280).
2-Oxobutanoate <=> Propanoyl-CoA. 2-Oxobutanoate + CoA <=> Propanoyl-CoA + Formate (R06987, EC 2.3.1.54). Catalysed by formate C-acetyltransferase: pflB (F7984_02320).
Thiamin diphosphate + 2-Oxobutanoate => 2-(alpha-Hydroxypropyl)thiamine diphosphate. 2-Oxobutanoate + Thiamin diphosphate <=> 2-(alpha-Hydroxypropyl)thiamine diphosphate + CO2 (R10996, EC 1.2.4.4). Catalysed by 2-oxoisovalerate dehydrogenase E1 component subunit alpha: F7984_13165; 2-oxoisovalerate dehydrogenase E1 component subunit beta: F7984_13160.
2-(alpha-Hydroxypropyl)thiamine diphosphate + Enzyme N6-(lipoyl)lysine <=> Enzyme N6-(S-propyldihydrolipoyl)lysine + Thiamin diphosphate (R10997, EC 1.2.4.4). Catalysed by 2-oxoisovalerate dehydrogenase E1 component subunit alpha: F7984_13165; 2-oxoisovalerate dehydrogenase E1 component subunit beta: F7984_13160.
Enzyme N6-(S-propyldihydrolipoyl)lysine => Enzyme N6-(dihydrolipoyl)lysine + Propanoyl-CoA. Propanoyl-CoA + Enzyme N6-(dihydrolipoyl)lysine <=> CoA + Enzyme N6-(S-propyldihydrolipoyl)lysine (R10998, EC 2.3.1.168). Catalysed by 2-oxoisovalerate dehydrogenase E2 component (dihydrolipoyl transacylase): F7984_13155.
Enzyme N6-(dihydrolipoyl)lysine => Enzyme N6-(lipoyl)lysine. Enzyme N6-(dihydrolipoyl)lysine + NAD+ <=> Enzyme N6-(lipoyl)lysine + NADH + H+ (R07618, EC 1.8.1.4). Catalysed by dihydrolipoyl dehydrogenase: lpdA (F7984_06085), lpdA (F7984_13170).
Propanoate <=> Propanoyl phosphate. ATP + Propanoate <=> ADP + Propanoyl phosphate (R01353, EC 2.7.2.1). Catalysed by acetate kinase: F7984_15280.
Propenoyl-CoA => Propanoyl-CoA. Propanoyl-CoA + NADP+ <=> Propenoyl-CoA + NADPH + H+ (R00919, EC 1.3.1.-). Catalysed by acrylyl-CoA reductase (NADPH): F7984_12140.
beta-Alanine <=> 3-Oxopropanoate. beta-Alanine + 2-Oxoglutarate <=> 3-Oxopropanoate + L-Glutamate (R00908, EC 2.6.1.19). Catalysed by 4-aminobutyrate aminotransferase: F7984_09805.
Acetyl-CoA => Malonyl-CoA. ATP + Acetyl-CoA + HCO3- <=> ADP + Orthophosphate + Malonyl-CoA (R00742, EC 6.4.1.2). Catalysed by acetyl-CoA carboxylase, biotin carboxylase subunit: F7984_08740, accC (F7984_13270); acetyl-CoA carboxylase carboxyl transferase subunit alpha: accA (F7984_15180); acetyl-CoA carboxylase carboxyl transferase subunit beta: F7984_15185; acetyl-CoA carboxylase biotin carboxyl carrier protein: F7984_08745, accB (F7984_13275).
Succinate <=> Succinyl-CoA. ATP + Succinate + CoA <=> ADP + Orthophosphate + Succinyl-CoA (R00405, EC 6.2.1.5). Catalysed by succinyl-CoA synthetase alpha subunit: sucD (F7984_06750); succinyl-CoA synthetase beta subunit: sucC (F7984_06745).
2-Hydroxybutanoic acid <=> 2-Oxobutanoate. 2-Hydroxybutanoic acid + NAD+ <=> 2-Oxobutanoate + NADH + H+ (R01000, EC 1.1.1.27). Catalysed by L-lactate dehydrogenase: F7984_08450, F7984_13575.
Glycerone phosphate => Methylglyoxal. Glycerone phosphate <=> Methylglyoxal + Orthophosphate (R01016, EC 4.2.3.3). Catalysed by methylglyoxal synthase: mgsA (F7984_11395).
(S)-Lactaldehyde <=> Methylglyoxal. (S)-Lactaldehyde + NADP+ <=> Methylglyoxal + NADPH + H+ (R02260, EC 1.1.1.283). Catalysed by methylglyoxal/glyoxal reductase: F7984_16975.

Compounds on the reference map, across all species:
Acetyl-CoA; Succinate; Thiamin diphosphate; Malonyl-CoA; Succinyl-CoA; beta-Alanine; Propanoyl-CoA; 2-Oxobutanoate; Glycerone phosphate; Propanoate; (S)-Lactate; 3-Oxopropanoate; (S)-Lactaldehyde; Propanal; Acrylic acid; Methylglyoxal; Propane-1,2-diol; (S)-Methylmalonyl-CoA; Propynoate; Lactoyl-CoA; Propenoyl-CoA; 3-Hydroxypropanoate; (R)-Methylmalonyl-CoA; Methylmalonate; 2-Methylcitrate; beta-Alanyl-CoA; Propanoyl phosphate; (Z)-But-2-ene-1,2,3-tricarboxylate; (2S,3R)-3-Hydroxybutane-1,2,3-tricarboxylate; Hydroxyacetone; 3-Hydroxypropionyl-CoA; Propane-1-ol; Propionyladenylate; 2-Hydroxybutanoic acid; 3-Oxopropionyl-CoA; (S)-Methylmalonate semialdehyde; Enzyme N6-(lipoyl)lysine; Enzyme N6-(dihydrolipoyl)lysine; 2-(alpha-Hydroxypropyl)thiamine diphosphate; Enzyme N6-(S-propyldihydrolipoyl)lysine; 2-Methyl-trans-aconitate

Related pathways:
Glycolysis / Gluconeogenesis; Citrate cycle (TCA cycle); Glycine, serine and threonine metabolism; Cysteine and methionine metabolism; Valine, leucine and isoleucine degradation; beta-Alanine metabolism; Pyruvate metabolism; C5-Branched dibasic acid metabolism; Pantothenate and CoA biosynthesis
